DUMP biosynthesis in Paraeggerthella hongkongensis

Class: Pyrimidine metabolism. Proteins placed by automatic annotation (unreviewed entries).

Sub-pathway: dUMP from dCTP (dUTP route)
Step 2 of 2: dUTP diphosphatase (EC 3.6.1.23). Genes: dut (DMP08_01605, A0A3N0BJS5)
  dUTP + H2O = dUMP + diphosphate + H(+) [RHEA:10248]
